F1M4Q6
Organism: Rattus norvegicus (translated from human by orthology)
Evidence: text mining, prediction, high-throughput screens or automatic expansion of pathway diagrams; not curated as such by hand
Identifier: F1M4Q6

Text-mined or predicted regulation:
F1M4Q6 induces transcription of F1M4Q6 [ExTRI; PMID 20599712, 21367855]
Hmga2 induces transcription of F1M4Q6 [ExTRI; PMID 23159610]
Prdm14 regulates transcription of F1M4Q6 [PAZAR, DoRothEA confidence D; PMID 20953172]
Transcription factors without a cited paper, each regulates transcription of F1M4Q6: A0A0G2K7Q3, A0A8I5ZW83, A0A8I6AMA1, A6HRJ3, A6ILF7, A6JX14, A6K4S7, A6K7B1, Arid2, Arid3a, B0BMU5, Creb1, Cux1, Etv4, Fli1, Foxm1, Hbp1, Hhex, Hnf4g, Kmt2a, Max, Maz, Mbd1, Mbd3, Ncoa2, Nr2f6, Nr3c1, Onecut1, Pdx1, Prdm1, Prox1, Rxra, Smad3, Sox13, Sox9, Sp1, Tcf3, Tead4, Tfap2a, Yy1, Zfp658 [ReMap, DoRothEA confidence D]; A0A8I5ZMQ8, A6IHU9, E2f4, Egr1, Fos, Foxp1, Gata2, Gata3, Mitf, Runx1, Spi1, Tal1, Tp53 [PAZAR, DoRothEA confidence D]; A6IXY6, Suz12 [ENCODE-proximal]; Foxa1 [ENCODE-proximal, PAZAR, DoRothEA confidence D]; Hnf4a, Tfap2c [PAZAR, ReMap, DoRothEA confidence B]; Nr2f2 [HOCOMOCO, JASPAR, ReMap, DoRothEA confidence C]; Tcf12 [ARACNe-GTEx, ENCODE-proximal, ReMap, DoRothEA confidence C]; Tcf7l2 [ARACNe-GTEx, ReMap, DoRothEA confidence C]